EMBL GEMs Saccharibacillus kuerlensis DSM 22868: Membrane Lipid Metabolism
Organism: Saccharibacillus kuerlensis DSM 22868
30 reactions and 16 genes.
The model file names no subsystems; reactions are grouped by the subsystem or pathway that their identifiers have in BiGG, VMH, KEGG or MetaCyc, so a group may be only a fragment of its pathway.

1. Acyl-CoA dehydrogenase (butanoyl-CoA), EC 1.3.99.3
   Butanoyl-CoA + FAD <=> Crotonoyl-CoA + FADH2  (cytosol)

2. 3-cis-2-trans-enoyl-CoA isomerase, EC 5.3.3.8
   Tetradecenoyl-CoA (n-C14:1CoA) <=> Trans-Tetradec-2-enoyl-CoA  (cytosol)
   Genes: WP_018977799.1

3. 3-cis-2-trans-enoyl-CoA isomerase, EC 5.3.3.8
   Hexadecenoyl-CoA (n-C16:1CoA) <=> Trans-Hexadec-2-enoyl-CoA  (cytosol)
   Genes: WP_018977799.1

4. 3-cis-2-trans-enoyl-CoA isomerase, EC 5.3.3.8
   Octadecenoyl-CoA (n-C18:1CoA) <=> Trans-Octadec-2-enoyl-CoA  (cytosol)
   Genes: WP_018977799.1

5. 3-hydroxyacyl-CoA dehydratase (3-hydroxyoctadecanoyl-CoA), EC 4.2.1.134
   (S)-3-Hydroxyoctadecanoyl-CoA <=> H2O + Trans-Octadec-2-enoyl-CoA  (cytosol)

6. Acetyl-CoA acyltransferase (hexadecanoyl-CoA), (r)
   3-Oxooctadecanoyl-CoA + CoA <=> Acetyl-CoA + Palmitoyl-CoA (n-C16:0CoA)  (cytosol)

7. Acetyl-CoA carboxylase, EC 6.4.1.2
   Acetyl-CoA + ATP + Bicarbonate => ADP + H+ + Malonyl-CoA + Phosphate  (cytosol)
   Genes: WP_018975342.1 and WP_018975343.1 and WP_018976429.1 and WP_018977541.1 and WP_018977542.1

8. Malonyl-CoA-ACP transacylase, EC 2.3.1.86
   Acyl carrier protein + Malonyl-CoA <=> CoA + Malonyl-[acyl-carrier protein]  (cytosol)

9. Fatty acid biosynthesis (n-C12:0)
   Acetoacetyl-ACP + 14 H+ + 4 Malonyl-[acyl-carrier protein] + 10 NADPH => 4 Acyl carrier protein + 4 CO2 + Dodecanoyl-ACP (n-C12:0ACP) + 5 H2O + 10 NADP+  (cytosol)

10. Acetyl-CoA ACP transacylase, EC 2.3.1.86
   Acyl carrier protein + Acetyl-CoA <=> Acetyl-ACP + CoA  (cytosol)
   Genes: WP_018975069.1 or WP_018975073.1 or WP_018976077.1 or WP_018976490.1 or (WP_018975070.1 and WP_018976077.1)

11. Beta-ketoacyl-ACP synthase, EC 2.3.1.86
   Acetyl-ACP + H+ + Malonyl-[acyl-carrier protein] => Acyl carrier protein + Acetoacetyl-ACP + CO2  (cytosol)
   Genes: WP_018975069.1 or WP_018975073.1 or WP_018976490.1 or (WP_018975069.1 and WP_018975073.1)

12. 3-hydroxy-myristoyl-ACP synthesis
   Dodecanoyl-ACP (n-C12:0ACP) + 2 H+ + Malonyl-[acyl-carrier protein] + NADPH => (R)-3-Hydroxytetradecanoyl-[acyl-carrier protein] + Acyl carrier protein + CO2 + NADP+  (cytosol)
   Genes: (WP_018974972.1 and WP_018975069.1) or (WP_018975069.1 and WP_018975071.1 and WP_018975073.1) or (WP_018975069.1 and WP_018975073.1 and WP_018975793.1) or (WP_018975069.1 and WP_018975073.1 and WP_018978741.1)

13. Beta-ketoacyl-ACP synthase (2), EC 2.3.1.180
   Acetyl-CoA + H+ + Malonyl-[acyl-carrier protein] => Acetoacetyl-ACP + CO2 + CoA  (cytosol)
   Genes: WP_018975069.1 or WP_018975073.1 or WP_018976077.1 or WP_018976490.1 or (WP_018975069.1 and WP_018975073.1)

14. Malonyl-ACP decarboxylase, EC 4.1.1.87
   H+ + Malonyl-[acyl-carrier protein] => Acetyl-ACP + CO2  (cytosol)
   Genes: WP_018975069.1 or WP_018975073.1 or WP_018976490.1

15. 3-hydroxyacyl-CoA dehydrogenase (acetoacetyl-CoA), EC 1.1.1.35
   Acetoacetyl-CoA + H+ + NADH <=> (S)-3-Hydroxybutanoyl-CoA + NAD+  (cytosol)
   Genes: WP_018976441.1

16. 3-hydroxyacyl-CoA dehydrogenase (acetoacetyl-CoA), EC 1.1.1.35
   (S)-3-Hydroxybutanoyl-CoA + NAD+ => Acetoacetyl-CoA + H+ + NADH  (cytosol)
   Genes: WP_018977799.1

17. 3-hydroxyacyl-CoA dehydrogenase (3-oxohexanoyl-CoA), EC 1.1.1.35
   3-Oxohexanoyl-CoA + H+ + NADH <=> (S)-3-Hydroxyhexanoyl-CoA + NAD+  (cytosol)
   Genes: WP_018976441.1

18. 3-hydroxyacyl-CoA dehydrogenase (3-oxohexanoyl-CoA), EC 1.1.1.35
   (S)-3-Hydroxyhexanoyl-CoA + NAD+ => 3-Oxohexanoyl-CoA + H+ + NADH  (cytosol)
   Genes: WP_018977799.1

19. 3-hydroxyacyl-CoA dehydrogenase (3-oxooctanoyl-CoA), EC 1.1.1.35
   3-Oxooctanoyl-CoA + H+ + NADH <=> (S)-3-Hydroxyoctanoyl-CoA + NAD+  (cytosol)
   Genes: WP_018976441.1

20. 3-hydroxyacyl-CoA dehydrogenase (3-oxooctanoyl-CoA), EC 1.1.1.35
   (S)-3-Hydroxyoctanoyl-CoA + NAD+ => 3-Oxooctanoyl-CoA + H+ + NADH  (cytosol)
   Genes: WP_018977799.1

21. 3-hydroxyacyl-CoA dehydrogenase (3-oxodecanoyl-CoA), EC 1.1.1.35
   3-Oxodecanoyl-CoA + H+ + NADH <=> (S)-3-Hydroxydecanoyl-CoA + NAD+  (cytosol)
   Genes: WP_018976441.1

22. 3-hydroxyacyl-CoA dehydrogenase (3-oxodecanoyl-CoA), EC 1.1.1.35
   (S)-3-Hydroxydecanoyl-CoA + NAD+ => 3-Oxodecanoyl-CoA + H+ + NADH  (cytosol)
   Genes: WP_018977799.1

23. 3-hydroxyacyl-CoA dehydrogenase (3-oxododecanoyl-CoA), EC 1.1.1.35
   3-Oxododecanoyl-CoA + H+ + NADH <=> (S)-3-Hydroxydodecanoyl-CoA + NAD+  (cytosol)
   Genes: WP_018976441.1

24. 3-hydroxyacyl-CoA dehydrogenase (3-oxododecanoyl-CoA), EC 1.1.1.35
   (S)-3-Hydroxydodecanoyl-CoA + NAD+ => 3-Oxododecanoyl-CoA + H+ + NADH  (cytosol)
   Genes: WP_018977799.1

25. 3-hydroxyacyl-CoA dehydrogenase (3-oxotetradecanoyl-CoA), EC 1.1.1.35
   3-Oxotetradecanoyl-CoA + H+ + NADH <=> (S)-3-Hydroxytetradecanoyl-CoA + NAD+  (cytosol)
   Genes: WP_018976441.1

26. 3-hydroxyacyl-CoA dehydrogenase (3-oxotetradecanoyl-CoA), EC 1.1.1.35
   (S)-3-Hydroxytetradecanoyl-CoA + NAD+ => 3-Oxotetradecanoyl-CoA + H+ + NADH  (cytosol)
   Genes: WP_018977799.1

27. 3-hydroxyacyl-CoA dehydrogenase (3-oxohexadecanoyl-CoA), EC 1.1.1.35
   3-Oxohexadecanoyl-CoA + H+ + NADH <=> (S)-3-Hydroxyhexadecanoyl-CoA + NAD+  (cytosol)
   Genes: WP_018976441.1

28. 3-hydroxyacyl-CoA dehydrogenase (3-oxohexadecanoyl-CoA), EC 1.1.1.35
   (S)-3-Hydroxyhexadecanoyl-CoA + NAD+ => 3-Oxohexadecanoyl-CoA + H+ + NADH  (cytosol)
   Genes: WP_018977799.1

29. 3-hydroxyacyl-CoA dehydrogenase (3-oxooctadecanoyl-CoA), peroxisomal, EC 1.1.1.35
   3-Oxooctadecanoyl-CoA + H+ + NADH <=> (S)-3-Hydroxyoctadecanoyl-CoA + NAD+  (cytosol)
   Genes: WP_018976441.1

30. 3-hydroxyacyl-CoA dehydrogenase (3-oxooctadecanoyl-CoA), EC 1.1.1.35
   (S)-3-Hydroxyoctadecanoyl-CoA + NAD+ => 3-Oxooctadecanoyl-CoA + H+ + NADH  (cytosol)
   Genes: WP_018977799.1